D-erythroascorbate biosynthesis in Fusarium oxysporum f. sp. raphani 54005

Class: Cofactor biosynthesis. Proteins placed by automatic annotation (unreviewed entries).

Sub-pathway: dehydro-D-arabinono-1,4-lactone from D-arabinose
Step 2 of 2: D-arabinono-1,4-lactone oxidase (EC 1.1.3.37). Genes: FOQG_01748 (X0D6A9)
  D-arabinono-1,4-lactone + O2 = dehydro-D-arabinono-1,4-lactone + H2O2 + H(+) [RHEA:23756]

Not placed at a step:
Other members. Genes: FOQG_10056 (X0BUY0), FOQG_18123 (X0C315)
